2509240.3 (emmamglass/ProbioticsAndWomensHealth): Reactions with no subsystem
Organism: Blautia faecicola
95 reactions and 178 genes.
The model names genes by KEGG entries, such as hoh:Hoch_5712. These are probably homologs, not this organism's own genes.

reaction | equation | compartment | EC | gene rule | PMID
rxn26310_c: Pled | 2 GTP <-> 2 PPi + cdiGMP + 2 H+ | cytosol | 2.7.7.65 | hoh:Hoch_5712 or nap:C3L23_07050 or hmr:Hipma_0333 or nap:C3L23_05350 or aef:GEV26_02445 or gen:GM3709_169 or gca:Galf_1641 or gpi:GPICK_00345 or pht:BLM14_10260 or gba:J421_2715 or sua:Saut_1873 or cdrk:B9W14_09790 or hao:PCC7418_0496 or nmu:Nmul_A2693 or ccx:COCOR_01535 or psuu:Psuf_074940 or thu:AC731_015355 or kst:KSMBR1_1896 or cale:FDN13_13375 or pdc:CDIF630_00650 or spdr:G6053_08990 or tjr:TherJR_1765 or mmh:Mmah_1021 or rbe:RBE_0973 or mhaz:BHR79_03895 or mpy:Mpsy_1340 or mbd:MEBOL_005078 or pser:ABRG53_2373 or ddf:DEFDS_0225 or tjr:TherJR_0424 or abu:Abu_0472 or drm:Dred_1554 | -
rxn26073_c: Phosphodiesterase (Misleading) | H2O + cdiGMP <-> 5'-Phosphoguanylyl(3'->5')guanosine + H+ | cytosol | 3.1.4.52 | gxy:GLX_14440 or kna:B0W47_00985 | -
rxn15544_c: R05659 | 2-Inosose -> D-2,3-Diketo 4-deoxy-epi-inositol + H2O | cytosol | - | cohn:KCTCHS21_33960 or bpro:PMF13cell1_05431 or tpi:TREPR_0396 | -
rxn15724_c: R08125 | Fructoselysine 6-phosphate + H2O <-> D-Lysine + beta-D-Glucose 6-phosphate | cytosol | 3.5.-.- | bpro:PMF13cell1_00267 or apak:AP3564_15370 or bacq:DOE78_04960 | -
rxn15078_c: 6-Phospho-Beta-D-Glucosyl-(1->4)-D-Glucose 6-Phosphoglucohydrolase | cellobiose 6-phoshate + H2O <-> beta-D-Glucose + beta-D-Glucose 6-phosphate | cytosol | 3.2.1.86 | anr:Ana3638_24235 | -
rxn03094_c: Glycodeoxycholate amidohydrolase | Glycodeoxycholate + H2O <-> Deoxycholate + Glycine | cytosol | 3.5.1.24 | elim:B2M23_16225 or cmiu:B1H56_09150 or efa:EF0521 | -
protein_rxn: Protein biosynthesis | 0.5 L-Alanine + 0.25 L-Arginine + 0.5 L-Asparagine + 0.5 L-Aspartate + 0.05 L-Cysteine + 0.25 L-Glutamine + 0.5 L-Glutamate + 0.5 Glycine + 0.05 L-Histidine + 0.5 L-Isoleucine + 0.5 L-Leucine + 0.5 L-Lysine + 0.25 L-Methionine + 0.5 L-Phenylalanine + 0.25 L-Proline + 0.5 L-Serine + 0.5 L-Threonine + 0.05 L-Tryptophan + 0.25 L-Tyrosine + 0.5 L-Valine + H2O + 20 ATP -> Protein biosynthesis + 20 ADP + 20 Phosphate | cytosol | - | - | -
biomass_GmNeg: Biomass Reaction | 0.4 Protein biosynthesis + 0.15 RNA transcription + 0.05 DNA replication + 0.05 Lipid + 0.2 Cofactor Pool + 20 H2O + 20 ATP -> Biomass + 20 ADP + 20 Phosphate | cytosol | - | - | -
rxn03095_c: Taurodeoxycholate amidohydrolase | Taurodeoxycholate + H2O <-> Taurine + Deoxycholate | cytosol | 3.5.1.24 | elim:B2M23_16225 or cmiu:B1H56_09150 or efa:EF0521 | -
rxn33497_c: Fructokinase | ATP + D-Fructose <-> D-fructose-6-phosphate + ADP + H+ | cytosol | 2.7.1.1, 2.7.1.4 | cthm:CFE_0367 or csh:Closa_2874 | -
rxn35454_c: (FeFe)-hydrogenase | 2 Reducedferredoxin + 2 H+ <-> 2 Oxidizedferredoxin + H2 | cytosol | 1.12.7.2, 1.12.99.- | ciu:G4D55_11710 or ctc:CTC_02417 or rum:CK1_05070 or dat:HRM2_26580 | -
rxn35488_c: Hydrogen-sulfide:ferredoxin oxidoreductase | 7 H+ + Selenite + 6 Reducedferredoxin <-> 3 H2O + Selenide + 6 Oxidizedferredoxin | cytosol | 1.8.7.1 | hhl:Halha_2341 | -
rxn06418_c: Hydrogen selenide:NADP+ oxidoreductase | 3 H2O + 3 NADPH + Selenide <-> 3 NADP + 10 H+ + Selenite | cytosol | 1.8.1.2 | - | -
rxn13994_c: AMP,sulfite:(acceptor) oxidoreductase | AMP + 2 Cytochrome c3+ + Selenite <-> 2 Cytochrome c2+ + Adenylylselenate | cytosol | 1.8.99.2 | cace:CACET_c13380 or dma:DMR_29670 or ddl:Desdi_1497 | -
rxn33884_c: Cytochrome C Oxidase | O2 + 4 Cytochrome c2+ + 4 H+ <-> 4 Cytochrome c3+ + 2 H2O | cytosol | 1.7.2.1, 1.9.3.1 | hhy:Halhy_4875 | -
rxn03372_c: ATP:adenylylsulfate 3'-phosphotransferase | ATP + Adenylylselenate <-> 3'-Phosphoadenylylselenate + ADP + H+ | cytosol | 2.7.1.25 | xau:Xaut_1400 or bob:GN304_01215 or ncv:NCAV_0588 or ctyk:CTK_C12920 or aper:A0U91_02320 | -
rxn41598_c | 12 Reduced-ferredoxins + 40 H2O + 40 ATP + N2 <-> 12 Oxidized-ferredoxins + 40 ADP + 40 Phosphate + 2 NH3 + 26 H+ + 3 H2 | cytosol | 1.18.6.2 | - | -
rxn02875_c: N-Acetylmuramoyl-Ala amidohydrolase | N-Acetylmuramoyl-Ala + H2O <-> N-Acetyl-D-muramoate + L-Alanine | cytosol | 3.5.1.28 | drs:DEHRE_03415 or bcl:ABC1351 or snd:MYY_0096 or cbei:LF65_02596 or len:LEP3755_00030 or scp:HMPREF0833_11374 or scg:SCI_1345 or csh:Closa_3292 or byl:A4V09_10700 or ssa:SSA_0257 or bcg:BCG9842_B5603 or bpro:PMF13cell1_02098 or roc:HF520_02550 or blau:DQQ01_01070 or cld:CLSPO_c22840 or pjd:Pjdr2_2866 or cth:Cthe_0605 or tap:GZ22_02950 or lwi:UE46_09420 or bhan:CGC63_06275 or dtn:DTL3_1149 or bpro:PMF13cell1_02474 | -
rxn32810_c: 3'(2'),5'-BISPHOSPHATE-NUCLEOTIDASE-RXN | Adenosine 3-5-bisphosphate + H2O -> Phosphate + AMP | cytosol | 3.1.3.7 | pseg:D3H65_01940 or hsc:HVS_13045 or bpb:bpr_I1724 or bhan:CGC63_05725 or gur:Gura_2911 or dat:HRM2_10850 or gpi:GPICK_10955 or fbc:FB2170_09541 or kst:KSMBR1_2007 or csr:Cspa_c08560 | -
rxn16485_c: UDP-glucose:ditrans,octacis-undecaprenyl-phosphate glucose phosphotransferase | (2Z,6Z,10Z,14Z,18Z,22Z,26Z,30Z,34E,38E)-3,7,11,15,19,23,27,31,35,39,43-undecamethyltetratetraconta-2,6,10,14,18,22,26,30,34,38,42-undecaen-1-yl phosphate + UDP-glucose <-> alpha-D-Glucopyranosyl-diphospho-ditrans,octacis-undecaprenol + UMP | cytosol | 2.7.8.31 | bfs:BF9343_2695 or hni:W911_04430 or psu:Psesu_2996 | -
rxn32425_c: Cyanoglycoside glucohydrolase | Cyanoglycoside + H2O <-> Cyanohydrin + D-Glucose | cytosol | 3.2.1.21 | now:GBF35_11770 or ere:EUBREC_2879 or rix:RO1_19090 or noa:BKM31_32915 or rho:RHOM_16780 or psei:GCE65_08370 or byl:A4V09_09430 or bpro:PMF13cell1_00941 or mfol:DXT68_14260 or lxy:O159_27230 | -
rxn29965_c: B-Galactosidase | D-Glucose + Galactose -> LACT + H2O | cytosol | 3.2.1.108, 3.2.1.23 | bpro:PMF13cell1_05166 or bpro:PMF13cell1_00214 or grc:GI584_08315 or byl:A4V09_17690 or hlr:HALLA_21085 or anr:Ana3638_10325 or tsc:TSC_c19250 or pbk:Back11_57910 or ccel:CCDG5_0059 or lrs:PX52LOC_03356 or pri:PRIO_5423 | -
rxn15571_c: UDP-galactose:D-glucose 4-beta-D-galactotransferase | UDP-galactose + ALPHA-D-GLUCOSE <-> UDP + LACT | cytosol | 2.4.1.22 | - | -
rxn15833_c: 2-dehydro-L-idonate:NADP+ 5-oxidoreductase | 2-Dehydro-D-galactonate + NADP <-> 2,5-diketo-D-gluconate + NADPH + H+ | cytosol | 1.1.1.274 | asi:ASU2_08840 or sacc:EYD13_10905 | -
rxn34775_c: Melibiose Galactohydrolase (Glc-A) | H2O + Melibiose <-> Galactose + ALPHA-D-GLUCOSE | cytosol | - | bpro:PMF13cell1_01656 or rum:CK1_21840 or era:ERE_24710 or pxl:BS614_07785 or scc:Spico_1068 or tphg:FUT81_14755 or rum:CK1_15360 | -
rxn30541_c: 3-Methyl-2-Oxobutanoate:Lipoamide Oxidoreductase(Decarboxylating And Acceptor-2-Methylpropanoylating) | Lipoamide + H+ + 3-Methyl-2-oxobutanoate -> S-(2-Methylpropionyl)-dihydrolipoamide + CO2 | cytosol | 1.2.4.4 | sta:STHERM_c19760 | -
rxn31250_c: 2-oxoisovalerate dehydrogenase, putative / 3-methyl-2-oxobutanoate dehydrogenase, putative / branched-chain alpha-keto acid dehydrogenase E1 alpha subunit, putative | 2-Oxo-3-methylvalerate + H+ + Lipoamide <-> S-(2-Methylbutanoyl)-dihydrolipoamide + CO2 | cytosol | 1.2.4.4 | sta:STHERM_c19760 | -
rxn04051_c: precorrin-6Y C5,15-methyltransferase (decarboxylating) | Cobalt-precorrin 6B + 2 S-Adenosyl-L-methionine <-> Cobalt-precorrin 8 + CO2 + 2 S-Adenosyl-homocysteine + H+ | cytosol | 2.1.1.132 | lsg:lse_1075 or mjh:JH146_1437 | -
rxn35518_c: Aconitate Hydratase, Glyoxysome | Citrate <-> Isocitrate | cytosol | 4.2.1.3 | blab:EYS05_08435 | -
rxn06485_c: tRNA-guanine:queuine tRNA-ribosyltransferase | Base Q + tRNA guanine <-> tRNA queuine + Guanine | cytosol | 2.4.2.29 | bpro:PMF13cell1_04629 or psf:PSE_3210 | -
rxn28381_c: Histidinol dehydrogenase | H2O + 2 NAD + L-Histidinol <-> 2 NADH + 3 H+ + L-Histidine | cytosol | 1.1.1.23 | ruj:E5Z56_00440 | -
rxn06429_c: NADH:(quinone-acceptor) oxidoreductase | Vitamin K + NADH + H+ <-> Reduced Vitamin K + NAD | cytosol | 1.6.5.2 | dat:HRM2_16600 or mtp:Mthe_1261 or tje:TJEJU_3584 | -
rxn08458_c: Fadh2:Nad+ Oxidoreductase | NADH + FAD + H+ <-> NAD + FADH2 | cytosol | 1.5.1.37 | fcl:A4G17_04940 | -
rxn08521_c: Reduced-Riboflavin:Nad+ Oxidoreductase | NADH + 2 H+ + Riboflavin <-> Reduced riboflavin + NAD | cytosol | 1.5.1.30, 1.5.1.41 | fcl:A4G17_04940 | -
rxn21936_c: Os03g0599800 protein | UDP-L-arabinofuranose <-> UDP-L-arabinose | cytosol | 5.4.99.30 | rum:CK1_37940 | -
rxn15882_c: ATP:N-acetyl-D-glucosamine 1-phosphotransferase | ATP + N-Acetyl-beta-D-glucosamine <-> 2-acetamido-2-deoxy-1-O-phosphonato-alpha-D-glucopyranose + ADP + H+ | cytosol | 2.7.1.162 | bsto:C0V70_18545 or mro:MROS_1678 or ngg:RG540_CH40680 | -
rxn15880_c: ATP:N-acetyl-D-hexosamine 1-phosphotransferase | N-Acetyl-D-hexosamine + ATP <-> 2-acetamido-2-deoxy-1-O-phosphonato-alpha-D-glucopyranose + ADP + H+ | cytosol | 2.7.1.162 | blo:BL1642 or tpyo:X956_00615 | -
rxn33241_c: O3-Acetyl-L-serine acetate-lyase (adding hydrogen sulfide) | H2S2O3 + O-Acetyl-L-serine + trdrd <-> Acetate + H+ + Sulfite + L-Cysteine + trdox | cytosol | 2.5.1.47, 2.5.1.49 | rch:RUM_07500 or era:ERE_22010 or rob:CK5_24170 | -
rxn31408_c: Hydrogen Sulfide Nadp Oxidoreductase | H2S + 3 H2O + NADP <-> Sulfite + NADPH + 5 H+ | cytosol | - | gme:Gmet_3430 or salq:SYNTR_0268 or rpc:RPC_0660 or ere:EUBREC_0895 or ttm:Tthe_1594 | -
rxn34191_c: Acylphosphatase | H2O + 1,3-Bisphospho-D-glycerate -> Phosphate + H+ + 3-Phosphoglycerate | cytosol | 3.6.1.7 | ral:Rumal_0936 | -
rxn01684_c: Purine-Nucleoside:Phosphate Ribosyltransferase | Purine + Ribose 1-phosphate -> Nebularine + Phosphate | cytosol | 2.4.2.1 | cbol:CGC65_28495 | -
rxn03264_c: Atp:L-Selenomethione S-Adenosyltransferase | Selenomethionine + H2O + ATP <-> Se-Adenosylselenomethionine + Phosphate + PPi + H+ | cytosol | 2.5.1.6 | bprs:CK3_12070 or cct:CC1_08830 | -
rxn06741_c: Udp-N-Acetyl-D-Galactosamine:D-Glucuronyl-N-Acetyl-1,3-Beta-D-Galactosaminylproteoglycan Beta-1,4-N-Acetylgalactosaminyltransferase | D-Glucuronyl-N-acetyl-1,3-beta-D-galactosaminylproteoglycan + UDP-N-acetyl-D-galactosamine <-> N-Acetyl-beta-D-galactosaminyl-1,4-beta-D-glucuronyl-N-acetyl-1,3- beta-D-galactosaminylproteoglycan + UDP | cytosol | 2.4.1.175 | cph:Cpha266_2341 | -
rxn07241_c: Alpha-D-Glucuronate:N-Acetyl-Beta-D-Galactosaminyl-(1->4)-Beta-D-Glucuronosyl-Proteoglycan 3-Beta-Glucuronosyltransferase | N-Acetyl-beta-D-galactosaminyl-(1->4)-beta-D- glucuronosylproteoglycan + UDPglucuronate <-> beta-D-Glucuronosyl-(1->3)-N-acetyl-beta-D-galactosaminyl-(1->4)- beta-D-glucuronosylproteoglycan + UDP | cytosol | 2.4.1.226 | cph:Cpha266_2341 | -
rxn34626_c: (S)-2-Acetolactate pyruvate-lyase (carboxylating) | 2-Hydroxyethyl-ThPP + Pyruvate <-> (2S)-2-hydroxy-2-methyl-3-oxobutanoate + TPP | cytosol | 2.2.1.6 | rob:CK5_01700 or bpro:PMF13cell1_04618 or rum:CK1_30980 | -
rxn31792_c: (S)-2-Aceto-2-hydroxybutanoate pyruvate-lyase (carboxylating) | 2-Oxobutyrate + 2-Hydroxyethyl-ThPP <-> 2-Aceto-2-hydroxybutanoate + TPP | cytosol | 2.2.1.6 | rob:CK5_01700 or bpro:PMF13cell1_04618 or rum:CK1_30980 | -
rxn33391_c: 2-Acetolactate pyruvate-lyase (carboxylating) | Pyruvate + 2-Hydroxyethyl-ThPP <-> TPP + ALCTT | cytosol | 2.2.1.6 | rob:CK5_01700 or bpro:PMF13cell1_04618 or rum:CK1_30980 | -
rxn31228_c: Alpha-Amylase, Amy3, Putative / 1,4-Alpha-D-Glucan Glucanohydrolase, Putative | Starch <-> Dextrin | cytosol | 3.2.1.1 | gvh:HMPREF9231_1307 or badl:BADO_1639 | -
rxn06817_c: (5-L-Glutamyl)-Peptide:Se-Methylselenocysteine 5-Glutamyltransferase | Se-Methylselenocysteine + (5-L-Glutamyl)-peptide <-> 5-L-Glutamyl-Se-methylselenocysteine + Peptide | cytosol | 2.3.2.2 | roo:G5S37_31785 | -
rxn31675_c: gamma-glutamyltranspeptidase family protein | Leukotriene C4 + H2O <-> LTD4 + 2-Aminoglutaric acid | cytosol | 2.3.2.2 | roo:G5S37_31785 | -
rxn31443_c: Gamma Glutamyl Beta Aminopropiononitrile Amidohydrolase | 2-Aminoglutaric acid + H+ + L-3-Cyanoalanine -> gamma-Glutamyl-3-aminopropiononitrile + H2O + CO2 | cytosol | - | roo:G5S37_31785 | -
rxn32605_c: dTDPglucose 4-epimerase | dTDPglucose <-> dTDP-galactose | cytosol | 5.1.3.2 | cle:Clole_1713 or rto:RTO_26890 | -
rxn32956_c: 2-Propyn-1-al:NAD+ oxidoreductase | 2-Propyn-1-al + H2O + NAD <-> Propynoate + NADH + 2 H+ | cytosol | 1.2.1.3 | blab:EYS05_02130 | -
rxn12080_c: acetyl-CoA:corrinoid protein O-acetyltransferase | Acetyl-CoA + 2 H+ + Corrinoid <-> CoA + CO + Methylcorrinoid | cytosol | 2.3.1.169 | blab:EYS05_16725 | -
rxn39963_c: methanethiol:[Co(I) corrinoid protein] Co-methyltransferase | MTTL + Corrinoid <-> H2S + Methylcorrinoid | cytosol | - | - | -
rxn16221_c: CTP:tRNA cytidylyltransferase | tRNA with a 3' cytidine + CTP <-> tRNA with a 3' CC + PPi + H+ | cytosol | 2.7.7.72 | byl:A4V09_13355 | -
rxn16223_c: ATP:tRNA adenylyltransferase | tRNA with a 3' CC + ATP <-> tRNA with a 3' CCA end + PPi + H+ | cytosol | 2.7.7.72 | byl:A4V09_13355 | -
rxn16520_c: UDP-N-acetyl-D-glucosamine:protein-O-beta-N-acetyl-D-glucosaminyl transferase | [Protein]-L-serine + UDP-N-acetylglucosamine <-> [Protein]-3-O-(N-acetyl-D-glucosaminyl)-L-serine + UDP | cytosol | 2.4.1.255 | aba:Acid345_4728 | -
rxn14132_c: [enzyme]-S-sulfanylcysteine:tRNA-uridine sulfurtransferase(ATP-hydrolysing) | tRNA uridine + C15812 + ATP <-> tRNA containing s2U + C15811 + PPi + AMP | cytosol | 2.8.1.4 | rxy:Rxyl_1354 or rim:ROI_10170 | -
rxn06522_c: Monocarboxylic acid amide amidohydrolase | Monocarboxylic acid amide + H2O <-> NH3 + Carboxylic acid | cytosol | 3.5.1.4 | lagg:B0E33_10030 or vei:Veis_0353 | -
rxn31397_c: Methanol Hydrogen Peroxide Oxidoreductase | H2O2 + Methanol -> 2 H2O + Formaldehyde | cytosol | 1.11.1.21, 1.11.1.6, 1.11.1.7 | rsa:RSal33209_0845 | -
rxn03282_c: rxn03282 | 5beta-Cholestane-3alpha,7alpha,26-triol + NAD <-> NADH + H+ + 3alpha,7alpha-Dihydroxy-5beta-cholestan-26-al | cytosol | 1.1.1.1 | tal:Thal_0399 | -
rxn33557_c: 3alpha,7alpha-Dihydroxy-5beta-cholestan-26-al:NAD+ oxidoreductase | 3alpha,7alpha-Dihydroxy-5beta-cholestan-26-al + H2O + NAD <-> 3alpha,7alpha-Dihydroxy-5beta-cholestanate + NADH + 2 H+ | cytosol | 1.2.1.3 | blab:EYS05_02130 | -
rxn14399_c: N-acyl-L-homoserine-lactone lactonohydrolase | N-Acyl-L-homoserine lactone + H2O <-> N-Acyl-L-homoserine + H+ | cytosol | 3.1.1.81 | mpz:Marpi_1480 | -
rxn15875_c: acetyl-CoA:phosphinothricin N-acetyltransferase | L-2-Amino-4-(hydroxymethylphosphinyl)butanoate + Acetyl-CoA <-> N-Acetylphinothricin + CoA + H+ | cytosol | 2.3.1.183 | stp:Strop_0082 | -
rxn11663_c: 4-(phosphonooxy)threonine:NAD oxidoreductase | NAD + 4-(Phosphonooxy)-threonine -> NADH + CO2 + 3-Amino-2-oxopropyl phosphate | cytosol | 1.1.1.262 | rhj:HZY79_12550 | -
rxn34879_c: diacylglycerol kinase (n-C16:0) | 1,2-Diacyl-sn-glycerol dihexadecanoyl + ATP <-> 1,2-dihexadecanoyl-sn-glycerol 3-phosphate + ADP | cytosol | 2.7.1.107 | - | -
rxn08202_c: CDP-Diacylglycerol pyrophostatase (n-C16:0) | CDP-1,2-dihexadecanoylglycerol + H2O <-> CMP + H+ + 1,2-dihexadecanoyl-sn-glycerol 3-phosphate | cytosol | 3.6.1.26 | - | -
rxn09126_c: Phospholipase A1 (phosphatidate, n-C16:0) (periplasm) | H2O + 1,2-dihexadecanoyl-sn-glycerol 3-phosphate <-> 2-hexadecanoyl-sn-glycerol 3-phosphate + H+ + Palmitate | cytosol | 3.1.1.32 | - | -
rxn08820_c: Lysophospholipase L2 (2-acylglycerophosphotidate, n-C16:0) | H2O + 2-hexadecanoyl-sn-glycerol 3-phosphate <-> 2 H+ + Glycerol-3-phosphate + Palmitate | cytosol | 3.1.1.5 | - | -
rxn08818_c: Lysophospholipase L2 (2-acylglycerophosphotidate, n-C14:0) | 2-tetradecanoyl-sn-glycerol 3-phosphate + H2O <-> Myristic acid + 2 H+ + Glycerol-3-phosphate | cytosol | 3.1.1.5 | - | -
rxn09111_c: Phosphatidylglycerol synthase (n-C16:0) | CDP-1,2-dihexadecanoylglycerol + Glycerol-3-phosphate <-> Phosphatidylglycerophosphate dihexadecanoyl + CMP | cytosol | 2.7.8.5 | - | -
lipid_rxn: Lipid composition | 0.005 Phosphatidylglycerophosphate ditetradecanoyl + 0.005 Phosphatidylglycerol dioctadecanoyl + 0.005 Diglucosyl-1,2 dipalmitoylglycerol + 0.005 Diglucosyl-1,2 dimyristoylglycerol + 0.005 Monoglucosyl-1,2 dipalmitoylglycerol + 0.005 Monoglucosyl-1,2 dimyristoylglycerol + 0.005 Phosphatidylglycerophosphate dihexadecanoyl -> Lipid | cytosol | - | - | -
rxn09109_c: Phosphatidylglycerol synthase (n-C14:0) | Glycerol-3-phosphate + CDP-1,2-ditetradecanoylglycerol <-> CMP + Phosphatidylglycerophosphate ditetradecanoyl | cytosol | 2.7.8.5 | - | -
rxn08801_c: Lysophospholipase L1 (2-acylglycerophosphotidate, n-C18:0) (periplasm) | 1-octadecanoyl-sn-glycerol 3-phosphate + H2O <-> H+ + Glycerol-3-phosphate + ocdca | cytosol | 3.1.1.5 | - | -
rxn09149_c: Phospholipase A2 (phosphatidate, n-C18:0) (periplasm) | H2O + 1,2-dioctadecanoyl-sn-glycerol 3-phosphate <-> 2 H+ + ocdca + 1-octadecanoyl-sn-glycerol 3-phosphate | cytosol | 3.1.1.4 | - | -
rxn09124_c: Phospholipase A1 (phosphatidate, n-C14:0) (periplasm) | H2O + 1,2-ditetradecanoyl-sn-glycerol 3-phosphate <-> H+ + Myristic acid + 2-tetradecanoyl-sn-glycerol 3-phosphate | cytosol | 3.1.1.32 | - | -
rxn08200_c: CDP-Diacylglycerol pyrophostatase (n-C14:0) | CDP-1,2-ditetradecanoylglycerol + H2O <-> 1,2-ditetradecanoyl-sn-glycerol 3-phosphate + CMP + H+ | cytosol | 3.6.1.26 | - | -
rxn08295_c: diacylglycerol kinase (n-C14:0) | 1,2-Diacyl-sn-glycerol ditetradecanoyl + ATP <-> ADP + 1,2-ditetradecanoyl-sn-glycerol 3-phosphate | cytosol | 2.7.1.107 | - | -
rxn18910_c: Sodium Pump | 2 K+ [extracellular] + H2O [extracellular] + ATP [cytosol] + 3 Na+ [extracellular] <-> 2 K+ [cytosol] + ADP [cytosol] + Phosphate [cytosol] + H+ [cytosol] + 3 Na+ [cytosol] | several | 3.6.3.9, 7.2.2.l | - | -
dna_rxn: DNA replication | dATP + 0.5 dCTP + TTP + 0.5 dGTP + 4 ATP + H2O -> DNA replication + 4 ADP + 4 Phosphate + PPi | cytosol | - | - | -
rxn10105_c: Fatty acid oxidation (tetradecanoate) | 6 NADH + PPi + AMP + 7 Acetyl-CoA + 7 H+ + 6 FADH2 -> 6 H2O + ATP + 6 NAD + 7 CoA + 6 FAD + Myristic acid | cytosol | - | - | -
rxn10280_c: palmitoyl-UDP-glucosyltransferase (monoglucosyl) | UDP-glucose + 1,2-Diacyl-sn-glycerol dihexadecanoyl <-> UDP + Monoglucosyl-1,2 dipalmitoylglycerol | cytosol | - | - | -
rxn10271_c: palmitoyl-UDP-glucosyltransferase (diglucosyl) | UDP-glucose + Monoglucosyl-1,2 dipalmitoylglycerol <-> UDP + Diglucosyl-1,2 dipalmitoylglycerol | cytosol | - | - | -
rxn10106_c: Fatty acid oxidation (octadecanoate) | 8 NADH + PPi + AMP + 9 Acetyl-CoA + 9 H+ + 8 FADH2 -> ocdca + 8 H2O + ATP + 8 NAD + 9 CoA + 8 FAD | cytosol | - | - | -
rna_rxn: RNA transcription | 0.5 CTP + 0.5 UTP + 2 ATP + 0.5 GTP + H2O -> RNA transcription + 2 ADP + 2 Phosphate + PPi | cytosol | - | - | -
rxn20819_c: RXN-10033 | NH3 + H+ + 5-Dehydroquinate -> 4 H2O + ABEE | cytosol | - | - | -
cofactor_rxn: Cofactor Pool | 0.005 Mn2+ + 0.005 Fe2+ + 0.005 BIOT + 0.005 PAN + 0.005 Pyridoxol + 0.005 Folate + 0.005 Nicotinamide + 0.005 ABEE + 0.005 Riboflavin + 0.005 Thiamin + 0.005 Co2+ + 0.005 Mg + 0.005 Na+ + 0.005 Ca2+ + 0.005 K+ + 0.005 Cl- + 0.005 Acetyl-CoA + 0.0005 CoA + 0.0005 FAD + 0.005 NAD + 0.005 NADH + 0.005 NADP + 0.005 NADPH + 0.005 ATP + 0.005 ADP + 0.5 Phosphate + 0.005 PPi + 0.005 GTP + 0.005 GDP -> Cofactor Pool | cytosol | - | - | -
rxn10281_c: myristoyl-UDP-glucosyltransferase (monoglucosyl) | UDP-glucose + 1,2-Diacyl-sn-glycerol ditetradecanoyl <-> UDP + Monoglucosyl-1,2 dimyristoylglycerol | cytosol | - | - | -
rxn10272_c: myristoyl-UDP-glucosyltransferase (diglucosyl) | UDP-glucose + Monoglucosyl-1,2 dimyristoylglycerol <-> UDP + Diglucosyl-1,2 dimyristoylglycerol | cytosol | - | - | -
rxn34708_c: biotin carboxylase | H2CO3 + ATP + Holo-[carboxylase] <-> Carboxybiotin-carboxyl-carrier protein + ADP + Phosphate + H+ | cytosol | 6.3.4.14 | bpro:PMF13cell1_04752 | -
rxn34705_c: Acetyl-Coa Carboxylase (Biotin-Dependent) | Acetyl-CoA + Carboxybiotin-carboxyl-carrier protein <-> Malonyl-CoA + Holo-[carboxylase] | cytosol | 6.4.1.2 | lfr:LC40_0226 | -
rxn05291_c: B-Ketoacyl Synthetase (Palmitate, N-C16:0) | 14 NADPH + Acetyl-CoA + 20 H+ + 7 Malonyl-CoA -> 6 H2O + 14 NADP + 8 CoA + 7 CO2 + Palmitate | cytosol | - | - | -
rxn08231_c: cardiolipin synthase (periplasmic, n-C18:0) | 2 Phosphatidylglycerol dioctadecanoyl <-> cardiolipin tetraoctadecanoyl + Glycerol | cytosol | - | - | -
rxn08224_c: cardiolipin hydrolase (periplasm, n-C18:0) | cardiolipin tetraoctadecanoyl + H2O <-> 1,2-dioctadecanoyl-sn-glycerol 3-phosphate + Phosphatidylglycerol dioctadecanoyl | cytosol | - | - | -